L-serine biosynthesis in Pseudodesulfovibrio piezophilus C1TLV30

Class: Amino-acid biosynthesis. Proteins placed by automatic annotation (unreviewed entries).

Sub-pathway: L-serine from 3-phospho-D-glycerate
Step 3 of 3: phosphoserine phosphatase (EC 3.1.3.3). Genes: serB (BN4_12445, M1WMI8)
  O-phospho-L-serine + H2O = L-serine + phosphate [RHEA:21208]
  O-phospho-D-serine + H2O = D-serine + phosphate [RHEA:24873]
